Ectoine biosynthesis in Thalassovita litoralis

Class: Amine and polyamine biosynthesis. Proteins placed by automatic annotation (unreviewed entries).

Sub-pathway: L-ectoine from L-aspartate 4-semialdehyde
Step 1 of 3: diaminobutyrate--2-oxoglutarate transaminase (EC 2.6.1.76). Genes: SAMN06265173_103140 (A0A521BL89)
  L-2,4-diaminobutanoate + 2-oxoglutarate = L-aspartate 4-semialdehyde + L-glutamate [RHEA:11160]
Step 2 of 3: diaminobutyrate acetyltransferase (EC 2.3.1.178). Genes: ectA (SAMN06265173_103141, A0A521BL81)
  L-2,4-diaminobutanoate + acetyl-CoA = (2S)-4-acetamido-2-aminobutanoate + CoA + H(+) [RHEA:16901]
Step 3 of 3: ectoine synthase (EC 4.2.1.108). Genes: ectC (SAMN06265173_103139, A0A521BL63)
  (2S)-4-acetamido-2-aminobutanoate = L-ectoine + H2O [RHEA:17281]
